Post-translational protein phosphorylation

Organism: Caenorhabditis elegans
Source: Reactome R-CEL-8957275

Inferred computationally, by protein orthology, from the curated human pathway; names of forms and residue numbers follow that pathway's proteins.

Parent pathway: Post-translational protein modification

PMID: 25862977

Steps:

(1) FAM20C phosphorylates FAM20C substrates
Equation: FAM20C:FAM20C substrates + 105 ATP → 105 ADP + FAM20C:Phosphorylated FAM20C substrates
Takes place in: endoplasmic reticulum lumen
Catalysed by: FAM20C:FAM20C substrates, protein serine/threonine kinase activity (active unit: FAM20C (famk-1)) (EC 2.7.11.-)
Activated by: FAM20C:FAM20A
Where:
  FAM20C:FAM20C substrates = complex of FAM20C (famk-1), FAM20C substrates
  FAM20C substrates = any of ADAM10 (sup-17), anoh-2, APLP2 (apl-1), Homologues of APOL1, APP (apl-1), Homologues of CALU, CP (F21D5.3), cpi-2, dnj-7, Homologues of FBN1, FN1 (C18E9.7), FUCA2 (W03G11.3), gpn-1, HSP90B1 (enpl-1), ced-1, MATN3 (C16E9.1), nucb-1, pdi-2, pdi-6, Homologues of PNPLA2, PRKCSH (ZK1307.8), QSOX1 (T10H10.2), RCN1 (F23F1.2), sdn-1, Homologues of SERPIND1, SPARCL1 (ost-1), STC2 (W01A8.8), Homologues of TIMP1, tmem-132, TNC (C18E9.7), VWA1 (C16E9.1)
  Homologues of APOL1 = any of APOL1 (F07F6.8), APOL1 (F07F6.7)
  Homologues of CALU = any of calu-1, CALU (F23F1.2)
  Homologues of FBN1 = any of fbn-1, fbl-1, mua-3, FBN1 (B0393.5)(45-2731), mec-9, mup-4
  Homologues of PNPLA2 = any of atgl-1, PNPLA2 (D1054.1), PNPLA2 (B0524.2)
  Homologues of SERPIND1 = any of srp-7, srp-3, srp-1, srp-6, srp-2, SERPIND1 (F44G3.7), SERPIND1 (C28G1.2), srp-8, SERPIND1 (F15D3.4)
  Homologues of TIMP1 = any of TIMP1 (cri-2), TIMP1 (timp-1)
  FAM20C:Phosphorylated FAM20C substrates = complex of FAM20C products, FAM20C (famk-1)
  FAM20C products = any of p-ADAM10 (sup-17), phospho-anoh-2, p-APLP2 (apl-1), Homologues of p-APOL1, p-APP (apl-1), Homologues of p-CALU, p-CP (F21D5.3), phospho-cpi-2, phospho-dnj-7, Homologues of p-FBN1, p-FN1 (C18E9.7), p-FUCA2 (W03G11.3), phospho-gpn-1, p-HSP90B1 (enpl-1), phospho-ced-1, p-MATN3 (C16E9.1), phospho-nucb-1, phospho-pdi-2, phospho-pdi-6, Homologues of p-PNPLA2, p-PRKCSH (ZK1307.8), p-QSOX1 (T10H10.2), p-RCN1 (F23F1.2), phospho-sdn-1 {phosphorylated residue}, Homologues of p-SERPIND1, p-SPARCL1 (ost-1), p-STC2 (W01A8.8), Homologues of p-TIMP1, phospho-tmem-132, p-TNC (C18E9.7), p-VWA1 (C16E9.1)
  p-ADAM10 (sup-17): with phosphorylated residue
  phospho-anoh-2: with phosphorylated residue
  p-APLP2 (apl-1): with phosphorylated residue
  Homologues of p-APOL1 = any of p-APOL1 (F07F6.8), p-APOL1 (F07F6.7)
  p-APOL1 (F07F6.8): with phosphorylated residue
  p-APOL1 (F07F6.7): with phosphorylated residue
  p-APP (apl-1): with phosphorylated residue
  Homologues of p-CALU = any of phospho-calu-1, p-CALU (F23F1.2)
  phospho-calu-1: with phosphorylated residue
  p-CALU (F23F1.2): with phosphorylated residue
  p-CP (F21D5.3): with phosphorylated residue
  phospho-cpi-2: with phosphorylated residue
  phospho-dnj-7: with phosphorylated residue
  Homologues of p-FBN1 = any of phospho-fbn-1, phospho-fbl-1, phospho-mua-3, p-FBN1 (B0393.5), phospho-mec-9, phospho-mup-4
  phospho-fbn-1: with phosphorylated residue
  phospho-fbl-1: with phosphorylated residue
  phospho-mua-3: with phosphorylated residue
  p-FBN1 (B0393.5): with phosphorylated residue
  phospho-mec-9: with phosphorylated residue
  phospho-mup-4: with phosphorylated residue
  p-FN1 (C18E9.7): with phosphorylated residue
  p-FUCA2 (W03G11.3): with phosphorylated residue
  phospho-gpn-1: with phosphorylated residue
  p-HSP90B1 (enpl-1): with phosphorylated residue
  phospho-ced-1: with phosphorylated residue
  p-MATN3 (C16E9.1): with phosphorylated residue
  phospho-nucb-1: with phosphorylated residue
  phospho-pdi-2: with phosphorylated residue
  phospho-pdi-6: with phosphorylated residue
  Homologues of p-PNPLA2 = any of phospho-atgl-1, p-PNPLA2 (D1054.1), p-PNPLA2 (B0524.2)
  phospho-atgl-1: with phosphorylated residue
  p-PNPLA2 (D1054.1): with phosphorylated residue
  p-PNPLA2 (B0524.2): with phosphorylated residue
  p-PRKCSH (ZK1307.8): with phosphorylated residue
  p-QSOX1 (T10H10.2): with phosphorylated residue
  p-RCN1 (F23F1.2): with phosphorylated residue
  Homologues of p-SERPIND1 = any of phospho-srp-7, phospho-srp-3, phospho-srp-1, phospho-srp-6, phospho-srp-2, p-SERPIND1 (F44G3.7), p-SERPIND1 (C28G1.2), phospho-srp-8, p-SERPIND1 (F15D3.4)
  phospho-srp-7: with phosphorylated residue
  phospho-srp-3: with phosphorylated residue
  phospho-srp-1: with phosphorylated residue
  phospho-srp-6: with phosphorylated residue
  phospho-srp-2: with phosphorylated residue
  p-SERPIND1 (F44G3.7): with phosphorylated residue
  p-SERPIND1 (C28G1.2): with phosphorylated residue
  phospho-srp-8: with phosphorylated residue
  p-SERPIND1 (F15D3.4): with phosphorylated residue
  p-SPARCL1 (ost-1): with phosphorylated residue
  p-STC2 (W01A8.8): with phosphorylated residue
  Homologues of p-TIMP1 = any of p-TIMP1 (cri-2), p-TIMP1 (timp-1)
  p-TIMP1 (cri-2): with phosphorylated residue
  p-TIMP1 (timp-1): with phosphorylated residue
  phospho-tmem-132: with phosphorylated residue
  p-TNC (C18E9.7): with phosphorylated residue
  p-VWA1 (C16E9.1): with phosphorylated residue
  FAM20C:FAM20A = complex of FAM20A (famk-1), FAM20C (famk-1)
PMID: 22582013, 26091039, 25789606

Participating genes (46): B0393.5, B0524.2, C16E9.1, C18E9.7, C28G1.2, D1054.1, F07F6.7, F07F6.8, F15D3.4, F21D5.3, F23F1.2, F44G3.7, T10H10.2, W01A8.8, W03G11.3, ZK1307.8, anoh-2, apl-1, atgl-1, calu-1, ced-1, cpi-2, cri-2, dnj-7, enpl-1, famk-1, fbl-1, fbn-1, gpn-1, mec-9, mua-3, mup-4, nucb-1, ost-1, pdi-2, pdi-6, sdn-1, srp-1, srp-2, srp-3, srp-6, srp-7, srp-8, sup-17, timp-1, tmem-132